1-deoxy-D-xylulose 5-phosphate biosynthesis in Actinomadura pelletieri DSM 43383

Class: Metabolic intermediate biosynthesis. Proteins placed by automatic annotation (unreviewed entries).

Sub-pathway: 1-deoxy-D-xylulose 5-phosphate from D-glyceraldehyde 3-phosphate and pyruvate
Step 1 of 1: 1-deoxy-D-xylulose-5-phosphate synthase (EC 2.2.1.7). Genes: dxs (BZB76_6017, A0A495QB21)
  D-glyceraldehyde 3-phosphate + pyruvate + H(+) = 1-deoxy-D-xylulose 5-phosphate + CO2 [RHEA:12605]
